A KEGG organism pathway
Organism: Phoxinus phoxinus (Eurasian minnow)
Genes are placed on KEGG's reference pathway by orthology. The organism may not use every step.
Only part of this genome's gene assignments is listed here.

Reaction sequence 1:
1) L-Arginine => Guanidinoacetate. L-Arginine + Glycine <=> L-Ornithine + Guanidinoacetate (R00565, EC 2.1.4.1). Catalysed by glycine amidinotransferase: gatm (307003304).
2) Guanidinoacetate => Creatine. S-Adenosyl-L-methionine + Guanidinoacetate <=> S-Adenosyl-L-homocysteine + Creatine (R01883, EC 2.1.1.2). Catalysed by guanidinoacetate N-methyltransferase: gamt (306990122).
3) Creatine => Phosphocreatine. ATP + Creatine <=> ADP + Phosphocreatine (R01881, EC 2.7.3.2). Catalysed by creatine kinase: ckbb (306983724), ckmt2a (306991387), ckmt1 (306993397), ckmt2b (306994942), ckba (307010606).
4) Phosphocreatine => Creatinine. Phosphocreatine <=> Creatinine + Orthophosphate (R07420). Non-enzymatic.

Reaction sequence 2 (genes listed for only part of it):
1) Betaine => N,N-Dimethylglycine. Betaine + L-Homocysteine <=> N,N-Dimethylglycine + L-Methionine (R02821, EC 2.1.1.5). Catalysed by betaine-homocysteine S-methyltransferase: bhmt (306984149).
2) N,N-Dimethylglycine => Sarcosine. Reaction R01565.
3) Sarcosine => Glycine. Sarcosine + Tetrahydrofolate + Electron-transferring flavoprotein <=> Glycine + 5,10-Methylenetetrahydrofolate + Reduced electron-transferring flavoprotein (R00611, EC 1.5.8.3). Catalysed by sarcosine dehydrogenase: sardh (306991474).

Reaction sequence 3 (genes listed for only part of it):
1) Glycine + Lipoylprotein => [Protein]-S8-aminomethyldihydrolipoyllysine + CO2. Reaction R03425.
2) [Protein]-S8-aminomethyldihydrolipoyllysine + Tetrahydrofolate <=> Dihydrolipoylprotein + 5,10-Methylenetetrahydrofolate + Ammonia (R04125, EC 2.1.2.10). Catalysed by glycine cleavage system T protein (aminomethyltransferase): amt (307012074).
3) Dihydrolipoylprotein => Lipoylprotein. Dihydrolipoylprotein + NAD+ <=> Lipoylprotein + NADH + H+ (R03815, EC 1.8.1.4). Catalysed by dihydrolipoyl dehydrogenase: dld (306993904).
4) From the substrate of step 2: Glycine + Tetrahydrofolate => Ammonia + 5,10-Methylenetetrahydrofolate. Glycine + Tetrahydrofolate + NAD+ <=> 5,10-Methylenetetrahydrofolate + Ammonia + CO2 + NADH + H+ (R01221, EC 1.4.1.27). Catalysed by dihydrolipoyl dehydrogenase: dld; glycine cleavage system T protein (aminomethyltransferase): amt.

Further reactions:
* Sarcosine => Glycine. Sarcosine + H2O + Oxygen <=> Glycine + Formaldehyde + Hydrogen peroxide (R00610, EC 1.5.3.1). Catalysed by sarcosine oxidase / L-pipecolate oxidase: pipox (306997165).
* O-Phospho-L-serine => L-Serine. O-Phospho-L-serine + H2O <=> L-Serine + Orthophosphate (R00582, EC 3.1.3.3). Catalysed by phosphoserine phosphatase: psph (306996497).
* L-Serine + L-Homocysteine => L-Cystathionine. L-Serine + L-Homocysteine <=> L-Cystathionine + H2O (R01290, EC 4.2.1.22). Catalysed by cystathionine beta-synthase: cbsa (306999742), cbsb (307001520).
* Aminoacetone => Methylglyoxal. Aminoacetone + H2O + Oxygen <=> Methylglyoxal + Ammonia + Hydrogen peroxide (R02529, EC 1.4.3.21). Catalysed by primary-amine oxidase: aoc2 (307007235).
* L-Serine => L-Cysteine. L-Serine + Hydrogen sulfide <=> L-Cysteine + H2O (R00891, EC 4.2.1.22). Catalysed by cystathionine beta-synthase: cbsa, cbsb.
* D-Glycerate <=> Hydroxypyruvate. D-Glycerate + NAD+ <=> Hydroxypyruvate + NADH + H+ (R01388, EC 1.1.1.81). Catalysed by glyoxylate/hydroxypyruvate reductase: grhprb (307000046), grhpra (307008264).
* D-Glycerate <=> Hydroxypyruvate. D-Glycerate + NADP+ <=> Hydroxypyruvate + NADPH + H+ (R01392, EC 1.1.1.79, 1.1.1.81). Catalysed by glyoxylate/hydroxypyruvate reductase: grhprb, grhpra.
* 2-Phospho-D-glycerate <=> 3-Phospho-D-glycerate (R01518, EC 5.4.2.11). Catalysed by 2,3-bisphosphoglycerate-dependent phosphoglycerate mutase: pgam2 (306984614), pgam1b (307000609), pgam1a (307010846); bisphosphoglycerate/phosphoglycerate mutase: bpgm (306993821).

The pathway described above: Glycine, serine and threonine metabolism - Phoxinus phoxinus (Eurasian minnow)
KEGG pathway pphx00260
Class: Metabolism > Amino acid metabolism

Modules complete in this genome:
* Creatine pathway (M00047)
* Betaine metabolism, animals, betaine => glycine (M00974)
